Pathway: Benzoate degradation - Yersinia kristensenii
KEGG pathway yki00362
Organism: Yersinia kristensenii (Prokaryotes > Bacteria > Enterobacteria > Yersinia)
The steps and any description are KEGG's general ones. This genome's genes are matched to them by orthology.
Class: Metabolism > Xenobiotics biodegradation and metabolism

[Reactions]
* 2-Hydroxymuconate <=> gamma-Oxalocrotonate (R03966, EC 5.3.2.6). Catalysed by 4-oxalocrotonate tautomerase: HRD70_03685.
* 3-Oxoadipyl-CoA => Succinyl-CoA + Acetyl-CoA. Succinyl-CoA + Acetyl-CoA <=> CoA + 3-Oxoadipyl-CoA (R00829, EC 2.3.1.16). Catalysed by acetyl-CoA acyltransferase: fadA (HRD70_05900), fadI (HRD70_11315).
* 3-Hydroxypimeloyl-CoA => 3-Oxopimeloyl-CoA. 3-Hydroxypimeloyl-CoA + NAD+ <=> 3-Oxopimeloyl-CoA + NADH + H+ (R05305, EC 1.1.1.35). Catalysed by 3-hydroxyacyl-CoA dehydrogenase / enoyl-CoA hydratase / 3-hydroxybutyryl-CoA epimerase: fadJ (HRD70_11320); 3-hydroxyacyl-CoA dehydrogenase / enoyl-CoA hydratase / 3-hydroxybutyryl-CoA epimerase / enoyl-CoA isomerase: fadB (HRD70_05905).
* 3-Oxopimeloyl-CoA => Glutaryl-CoA. 3-Oxopimeloyl-CoA + CoA <=> Glutaryl-CoA + Acetyl-CoA (R05586, EC 2.3.1.16). Catalysed by acetyl-CoA acyltransferase: fadA, fadI.
* Crotonoyl-CoA => (S)-3-Hydroxybutanoyl-CoA. (S)-3-Hydroxybutanoyl-CoA <=> Crotonoyl-CoA + H2O (R03026, EC 4.2.1.17). Catalysed by 3-hydroxyacyl-CoA dehydrogenase / enoyl-CoA hydratase / 3-hydroxybutyryl-CoA epimerase: fadJ; 3-hydroxyacyl-CoA dehydrogenase / enoyl-CoA hydratase / 3-hydroxybutyryl-CoA epimerase / enoyl-CoA isomerase: fadB.
* Acetoacetyl-CoA => Acetyl-CoA. 2 Acetyl-CoA <=> CoA + Acetoacetyl-CoA (R00238, EC 2.3.1.16, 2.3.1.9). Catalysed by acetyl-CoA C-acetyltransferase: HRD70_02615; acetyl-CoA acyltransferase: fadA, fadI.
